# D-Amino acid metabolism - Aedoeadaptatus ivorii
KEGG pathway piv00470
Organism: Aedoeadaptatus ivorii (Prokaryotes > Bacteria > other Bacillota > Aedoeadaptatus)
The steps and any description are KEGG's general ones. This genome's genes are matched to them by orthology.
Class: Metabolism > Metabolism of other amino acids

Reactions
- L-Alanine <=> D-Alanine (R00401, EC 5.1.1.1). Catalysed by alanine racemase: alr (NCTC13079_00873).
- D-Alanine => D-Alanyl-D-alanine. ATP + 2 D-Alanine <=> ADP + Orthophosphate + D-Alanyl-D-alanine (R01150, EC 6.3.2.4). Catalysed by D-alanine-D-alanine ligase: ddl_1 (NCTC13079_01259), ddl_2 (NCTC13079_01367).
- L-Aspartate <=> D-Aspartate (R00491, EC 5.1.1.13). Catalysed by aspartate racemase: NCTC13079_00525.
- D-Glutamate => UDP-N-acetylmuramoyl-L-alanyl-D-glutamate. ATP + UDP-N-acetylmuramoyl-L-alanine + D-Glutamate <=> ADP + Orthophosphate + UDP-N-acetylmuramoyl-L-alanyl-D-glutamate (R02783, EC 6.3.2.9). Catalysed by UDP-N-acetylmuramoylalanine--D-glutamate ligase: murD (NCTC13079_00931).
- L-Glutamate <=> D-Glutamate (R00260, EC 5.1.1.3). Catalysed by glutamate racemase: yrpC (NCTC13079_01092).
- D-Cysteine => Pyruvate. D-Cysteine + H2O <=> Hydrogen sulfide + Ammonia + Pyruvate (R01874, EC 4.4.1.15). Catalysed by D-cysteine desulfhydrase: dcyD (NCTC13079_00554).
- L-Proline <=> D-Proline (R01255, EC 5.1.1.4). Catalysed by proline racemase: NCTC13079_00357.
- D-Proline => 5-Aminopentanoate. 5-Aminopentanoate <=> D-Proline (R02825, EC 1.21.4.1). Catalysed by D-proline reductase (dithiol) PrdA: prdA_2 (NCTC13079_00345), prdA_4 (NCTC13079_00352); D-proline reductase (dithiol) PrdB: prdB_1 (NCTC13079_00347), prdB_2 (NCTC13079_00354).
